Tetrahydrofolate interconversion in Leptolinea tardivitalis

Class: One-carbon metabolism. Proteins placed by automatic annotation (unreviewed entries).

Member: methylenetetrahydrofolate reductase (NADH) (EC 1.5.1.54); methylenetetrahydrofolate reductase [NAD(P)H] (EC 1.5.1.20). Genes: ADM99_06100 (A0A0P6X115), ADM99_03950 (A0A0P6XEY6)
  (6S)-5-methyl-5,6,7,8-tetrahydrofolate + NAD(+) = (6R)-5,10-methylene-5,6,7,8-tetrahydrofolate + NADH + H(+) [RHEA:19821]
Member: formate--tetrahydrofolate ligase (EC 6.3.4.3). Genes: fhs (ADM99_05705, A0A0N8GLI6)
  (6S)-5,6,7,8-tetrahydrofolate + formate + ATP = (6R)-10-formyltetrahydrofolate + ADP + phosphate [RHEA:20221]
Member: methylenetetrahydrofolate dehydrogenase (NADP(+)) (EC 1.5.1.5); methenyltetrahydrofolate cyclohydrolase (EC 3.5.4.9). Genes: folD (ADM99_01490, A0A0P6XH82)
  (6R)-5,10-methylene-5,6,7,8-tetrahydrofolate + NADP(+) = (6R)-5,10-methenyltetrahydrofolate + NADPH [RHEA:22812]
  (6R)-5,10-methenyltetrahydrofolate + H2O = (6R)-10-formyltetrahydrofolate + H(+) [RHEA:23700]
Other members. Genes: ADM99_05620 (A0A0P6X145)
